Organism: Cajanus Cajan
Source: PigeonpeaCyc enzyme list, placed on PMN pathways by enzyme name (computationally predicted pathway/genome database)

Reactions in order:
1. 3-(4-hydroxyphenyl)pyruvate + dioxygen => CO2 + homogentisate (EC 1.13.11.27)
   enzyme: 4-hydroxyphenylpyruvate dioxygenase, encoded by CAJAN_41891.1
2. all-trans-nonaprenyl diphosphate + homogentisate + H+ => 2-methyl-6-all-trans-nonaprenyl-1,4-benzoquinol + CO2 + diphosphate (EC 2.5.1.117)
   enzyme: homogentisate solanyltransferase, encoded by CAJAN_10608.1, CAJAN_06467.1, CAJAN_06469.1, CAJAN_06470.1, CAJAN_06473.1, CAJAN_06475.1
3. S-adenosyl-L-methionine + 2-methyl-6-all-trans-nonaprenyl-1,4-benzoquinol => plastoquinol-9 + S-adenosyl-L-homocysteine + H+ (EC 2.1.1.295)
   enzyme: 2-methyl-6-solanyl-1,4-benzoquinone methyltransferase, encoded by CAJAN_20363.1, CAJAN_19063.1, CAJAN_07110.1, CAJAN_30382.1

Genes (11): CAJAN_41891.1, CAJAN_10608.1, CAJAN_06467.1, CAJAN_06469.1, CAJAN_06470.1, CAJAN_06473.1, CAJAN_06475.1, CAJAN_20363.1, CAJAN_19063.1, CAJAN_07110.1, CAJAN_30382.1

Pathway name: plastoquinol-9 biosynthesis I

Identifier: PWY-1581
Synonyms: plastoquinone biosynthesis I; plastoquinone-9 biosynthesis I; plastoquinol biosynthesis I
Pathway class: Plastoquinol Biosynthesis
Part of: superpathway of plastoquinol biosynthesis
Evidence in the reference record: computational, experimental
References: PMID 11959123, 20400515

Summary (from the reference record of this pathway):
Plastoquinone, like ubiquinone, is a benzoquinone electron carrier. Plastoquinone is a member of the photosynthetic electron transport chain and is also a cofactor involved in the desaturation of phytoene in the synthesis of carotenoid, a photosynthetic pigment. It is found in higher plants, cyanobacteria and red, brown and green algae. Plastoquinone was isolated originally in in 1946 from alfalfa, but was not identified at the time. It was rediscovered in 1959 and its structure described in the same year (see [PMID 7022156]). The pathway for the biosynthesis of plastoquinone in plants starts with 3-(4-hydroxyphenyl)pyruvate, which is converted to homogentisate. homogentisate is a branching point in the formation of plastoquinones and tocopherols. The committed step in plastoquinone biosynthesis is condensation of homogentisate and all-trans-nonaprenyl diphosphate, which is catalyzed by homogentisate solanyltransferase. A different enzyme (homogentisate phytyltransferase) catalyzes the condensation of homogentisate with phytyl diphosphate, the committed step for biosynthesis of tocopherols (see vitamin E biosynthesis (tocopherols)). There is some indication that the pathway for plastoquinone biosynthesis in cyanobacteria may be different than that of plants. Inactivation of the cyanobacterial MONOMER-13901, which catalyzes the conversion of 3-(4-hydroxyphenyl)pyruvate to homogentisate, while abolishing tocopherol biosynthesis, had no effect on the synthesis of plastoquinone [PMID 12123828]. This finding suggests that plastoquinone may be synthesized in cyanobacteria by a different pathway. However, such an alternative pathway has not been described.
